Fatty acid biosynthesis in Dinoroseobacter shibae DFL 12 = DSM 16493

Class: Lipid metabolism. Proteins placed by automatic annotation (unreviewed entries).

Member: enoyl-[acyl-carrier-protein] reductase (NADH) (EC 1.3.1.9). Genes: fabI2 (Dshi_1790, A8LMI7), fabI1 (Dshi_1008, A8LSD6)
  a 2,3-saturated acyl-[ACP] + NAD(+) = a (2E)-enoyl-[ACP] + NADH + H(+) [RHEA:10240]
Member: 3-hydroxyacyl-[acyl-carrier-protein] dehydratase (EC 4.2.1.59). Genes: fabA (Dshi_1010, A8LSD8)
  a (3R)-hydroxyacyl-[ACP] = a (2E)-enoyl-[ACP] + H2O [RHEA:13097]
Member: 3-oxoacyl-[acyl-carrier-protein] reductase (EC 1.1.1.100). Genes: Dshi_2182 (A8LQQ1)
  a (3R)-hydroxyacyl-[ACP] + NADP(+) = a 3-oxoacyl-[ACP] + NADPH + H(+) [RHEA:17397]
Member: beta-ketoacyl-[acyl-carrier-protein] synthase I (EC 2.3.1.41); beta-ketoacyl-[acyl-carrier-protein] synthase II (EC 2.3.1.179). Genes: fabF (Dshi_2180, A8LQP9)
  a fatty acyl-[ACP] + malonyl-[ACP] + H(+) = a 3-oxoacyl-[ACP] + holo-[ACP] + CO2 [RHEA:22836]
  (9Z)-hexadecenoyl-[ACP] + malonyl-[ACP] + H(+) = 3-oxo-(11Z)-octadecenoyl-[ACP] + holo-[ACP] + CO2 [RHEA:55040]
Other members. Genes: accB (Dshi_1396, A8LJB6)
